A KEGG organism pathway
Organism: Trametes versicolor (Eukaryotes > Fungi > Basidiomycetes > Agaricomycetes)
Derived from the reference map by orthology, which does not show that the pathway is active here.

Reaction sequence 1
1) Phosphoenolpyruvate + D-Erythrose 4-phosphate => 2-Dehydro-3-deoxy-D-arabino-heptonate 7-phosphate. Phosphoenolpyruvate + D-Erythrose 4-phosphate + H2O <=> 2-Dehydro-3-deoxy-D-arabino-heptonate 7-phosphate + Orthophosphate (R01826, EC 2.5.1.54). Catalysed by 3-deoxy-7-phosphoheptulonate synthase: TRAVEDRAFT_121918, TRAVEDRAFT_49388, TRAVEDRAFT_56718.
2) 2-Dehydro-3-deoxy-D-arabino-heptonate 7-phosphate => 3-Dehydroquinate. 2-Dehydro-3-deoxy-D-arabino-heptonate 7-phosphate <=> 3-Dehydroquinate + Orthophosphate (R03083, EC 4.2.3.4). Catalysed by pentafunctional AROM polypeptide: TRAVEDRAFT_172173.
3) 3-Dehydroquinate <=> 3-Dehydroshikimate. 3-Dehydroquinate <=> 3-Dehydroshikimate + H2O (R03084, EC 4.2.1.10). Catalysed by pentafunctional AROM polypeptide: TRAVEDRAFT_172173.
4) 3-Dehydroshikimate <=> Shikimate. Shikimate + NADP+ <=> 3-Dehydroshikimate + NADPH + H+ (R02413, EC 1.1.1.25). Catalysed by pentafunctional AROM polypeptide: TRAVEDRAFT_172173.
5) Shikimate => Shikimate 3-phosphate. ATP + Shikimate <=> ADP + Shikimate 3-phosphate (R02412, EC 2.7.1.71). Catalysed by pentafunctional AROM polypeptide: TRAVEDRAFT_172173.
6) Shikimate 3-phosphate <=> 5-O-(1-Carboxyvinyl)-3-phosphoshikimate. Phosphoenolpyruvate + Shikimate 3-phosphate <=> Orthophosphate + 5-O-(1-Carboxyvinyl)-3-phosphoshikimate (R03460, EC 2.5.1.19). Catalysed by pentafunctional AROM polypeptide: TRAVEDRAFT_172173.
7) 5-O-(1-Carboxyvinyl)-3-phosphoshikimate => Chorismate. 5-O-(1-Carboxyvinyl)-3-phosphoshikimate <=> Chorismate + Orthophosphate (R01714, EC 4.2.3.5). Catalysed by chorismate synthase: TRAVEDRAFT_17003.

Reaction sequence 2
1) Chorismate => Anthranilate. Chorismate + Ammonia <=> Anthranilate + Pyruvate + H2O (R00985, EC 4.1.3.27). Catalysed by anthranilate synthase component I: TRAVEDRAFT_64032; anthranilate synthase / indole-3-glycerol phosphate synthase / phosphoribosylanthranilate isomerase: TRAVEDRAFT_160974. Alternatively: Chorismate + L-Glutamine <=> Anthranilate + Pyruvate + L-Glutamate (R00986, EC 4.1.3.27). Catalysed by anthranilate synthase component I: TRAVEDRAFT_64032; anthranilate synthase / indole-3-glycerol phosphate synthase / phosphoribosylanthranilate isomerase: TRAVEDRAFT_160974.
2) Anthranilate <=> N-(5-Phospho-D-ribosyl)anthranilate. N-(5-Phospho-D-ribosyl)anthranilate + Diphosphate <=> Anthranilate + 5-Phospho-alpha-D-ribose 1-diphosphate (R01073, EC 2.4.2.18). Catalysed by anthranilate phosphoribosyltransferase: TRAVEDRAFT_156387.
3) N-(5-Phospho-D-ribosyl)anthranilate <=> 1-(2-Carboxyphenylamino)-1-deoxy-D-ribulose 5-phosphate (R03509, EC 5.3.1.24). Catalysed by anthranilate synthase / indole-3-glycerol phosphate synthase / phosphoribosylanthranilate isomerase: TRAVEDRAFT_160974.
4) 1-(2-Carboxyphenylamino)-1-deoxy-D-ribulose 5-phosphate <=> Indoleglycerol phosphate. 1-(2-Carboxyphenylamino)-1-deoxy-D-ribulose 5-phosphate <=> Indoleglycerol phosphate + CO2 + H2O (R03508, EC 4.1.1.48). Catalysed by anthranilate synthase / indole-3-glycerol phosphate synthase / phosphoribosylanthranilate isomerase: TRAVEDRAFT_160974.
5) Indoleglycerol phosphate <=> L-Tryptophan. L-Serine + Indoleglycerol phosphate <=> L-Tryptophan + D-Glyceraldehyde 3-phosphate + H2O (R02722, EC 4.2.1.20). Catalysed by tryptophan synthase: TRAVEDRAFT_136663, TRAVEDRAFT_136779, TRAVEDRAFT_61512.

Reaction sequence 3
1) Chorismate <=> Prephenate (R01715, EC 5.4.99.5). Catalysed by chorismate mutase: TRAVEDRAFT_46764.
2) Prephenate <=> 3-(4-Hydroxyphenyl)pyruvate. Prephenate + NADP+ <=> 3-(4-Hydroxyphenyl)pyruvate + CO2 + NADPH + H+ (R01730, EC 1.3.1.13). Catalysed by prephenate dehydrogenase (NADP+): TRAVEDRAFT_57752.
3) 3-(4-Hydroxyphenyl)pyruvate <=> L-Tyrosine. L-Tyrosine + 2-Oxoglutarate <=> 3-(4-Hydroxyphenyl)pyruvate + L-Glutamate (R00734, EC 2.6.1.1, 2.6.1.5, 2.6.1.57, 2.6.1.9). Catalysed by histidinol-phosphate aminotransferase: TRAVEDRAFT_152015; aromatic amino acid aminotransferase I / 2-aminoadipate transaminase: TRAVEDRAFT_133162, TRAVEDRAFT_56842; aspartate aminotransferase, cytoplasmic: TRAVEDRAFT_145091; aspartate aminotransferase, mitochondrial: TRAVEDRAFT_109115.

Further reactions
Phenylpyruvate <=> L-Phenylalanine. L-Phenylalanine + 2-Oxoglutarate <=> Phenylpyruvate + L-Glutamate (R00694, EC 2.6.1.1, 2.6.1.5, 2.6.1.57, 2.6.1.9). Catalysed by histidinol-phosphate aminotransferase: TRAVEDRAFT_152015; aromatic amino acid aminotransferase I / 2-aminoadipate transaminase: TRAVEDRAFT_133162, TRAVEDRAFT_56842; aspartate aminotransferase, cytoplasmic: TRAVEDRAFT_145091; aspartate aminotransferase, mitochondrial: TRAVEDRAFT_109115.

Compounds on the reference map, across all species
Phosphoenolpyruvate; L-Tryptophan; L-Phenylalanine; L-Tyrosine; Anthranilate; 5-Phospho-alpha-D-ribose 1-diphosphate; Phenylpyruvate; 3,4-Dihydroxybenzoate; Chorismate; Prephenate; D-Erythrose 4-phosphate; Quinate; D-Fructose 1,6-bisphosphate; L-Aspartate 4-semialdehyde; Indole; Shikimate; 3-Hydroxybenzoate; L-Arogenate; 3-Dehydroquinate; D-Fructose 1-phosphate; 3-(4-Hydroxyphenyl)pyruvate; 5-O-(1-Carboxyvinyl)-3-phosphoshikimate; 1-(2-Carboxyphenylamino)-1-deoxy-D-ribulose 5-phosphate; 3-Dehydroshikimate; Shikimate 3-phosphate; Indoleglycerol phosphate; N-(5-Phospho-D-ribosyl)anthranilate; 2-Dehydro-3-deoxy-D-arabino-heptonate 7-phosphate; 6-Deoxy-5-ketofructose 1-phosphate; 2-Amino-3,7-dideoxy-D-threo-hept-6-ulosonic acid; L-Homophenylalanine; 2-Oxo-4-phenylbutyric acid; 2-Benzylmalic acid; 3-Benzylmalic acid; (4R,5R)-4,5-Dihydroxycyclohexa-1(6),2-diene-1-carboxylate

This pathway is Phenylalanine, tyrosine and tryptophan biosynthesis - Trametes versicolor.
KEGG pathway tvs00400
Class: Metabolism > Amino acid metabolism

Modules complete in this genome
Shikimate pathway, phosphoenolpyruvate + erythrose-4P => chorismate (M00022)
Tryptophan biosynthesis, chorismate => tryptophan (M00023)
Tyrosine biosynthesis, chorismate => HPP => tyrosine (M00025)

Related pathways
Glycolysis / Gluconeogenesis; Pentose phosphate pathway; Ubiquinone and other terpenoid-quinone biosynthesis; Tyrosine metabolism; Phenylalanine metabolism; Tryptophan metabolism; Carbon fixation by Calvin cycle; Folate biosynthesis
